Protein sumoylation in Schistosoma bovis

Class: Protein modification. Proteins placed by automatic annotation (unreviewed entries).

Other members. Genes: DC041_0003085 (A0A430Q7F3)
